Pathway: Chlorocyclohexane and chlorobenzene degradation - Salarchaeum sp. JOR-1
KEGG pathway salr00361
Organism: Salarchaeum sp. JOR-1 (Prokaryotes > Archaea > Methanobacteriota > Salarchaeum)
Genes are placed on KEGG's reference pathway by orthology. The organism may not use every step.
Class: Metabolism > Xenobiotics biodegradation and metabolism

Reactions:
* 1,3,4,6-Tetrachloro-1,4-cyclohexadiene => 2,4,5-Trichloro-2,5-cyclohexadiene-1-ol. 1,3,4,6-Tetrachloro-1,4-cyclohexadiene + H2O <=> 2,4,5-Trichloro-2,5-cyclohexadiene-1-ol + Hydrochloric acid (R05369, EC 3.8.1.5). Catalysed by haloalkane dehalogenase: FQU85_09485.
* 2,4,5-Trichloro-2,5-cyclohexadiene-1-ol => 2,5-Dichloro-2,5-cyclohexadiene-1,4-diol. 2,4,5-Trichloro-2,5-cyclohexadiene-1-ol + H2O <=> 2,5-Dichloro-2,5-cyclohexadiene-1,4-diol + Hydrochloric acid (R05370, EC 3.8.1.5). Catalysed by haloalkane dehalogenase: FQU85_09485.
* Chloroacetic acid => Glycolate. Chloroacetic acid + H2O <=> Glycolate + Hydrochloric acid (R05287, EC 3.8.1.2). Catalysed by 2-haloacid dehalogenase: FQU85_01665.
* beta-1,2,3,4,5,6-Hexachlorocyclohexane => beta-2,3,4,5,6-Pentachlorocyclohexanol. beta-1,2,3,4,5,6-Hexachlorocyclohexane + H2O <=> beta-2,3,4,5,6-Pentachlorocyclohexanol + Hydrochloric acid (R07669, EC 3.8.1.5). Catalysed by haloalkane dehalogenase: FQU85_09485.
* beta-2,3,4,5,6-Pentachlorocyclohexanol => beta-2,3,5,6-Tetrachloro-1,4-cyclohexanediol. beta-2,3,4,5,6-Pentachlorocyclohexanol + H2O <=> beta-2,3,5,6-Tetrachloro-1,4-cyclohexanediol + Hydrochloric acid (R07670, EC 3.8.1.5). Catalysed by haloalkane dehalogenase: FQU85_09485.
